MapMan bin: Protein biosynthesis > ribosome biogenesis > small ribosomal subunit (SSU) > SSU processome > pre-40S ribosomal subunit nuclear export > protein kinase (RIO2)
Species: Chara braunii
Database: MapMan bin assignment (PLAZA 5.0)
Identifier: 17.1.3.2.2.3
Parent bin: Protein biosynthesis > ribosome biogenesis > small ribosomal subunit (SSU) > SSU processome > pre-40S ribosomal subunit nuclear export

Genes assigned to this bin (1):
- CBR_g22944
